Protein biosynthesis > organelle machinery > translation elongation > elongation factor (EF-G)
Avicennia marina, MapMan bin assignment (PLAZA 5.0)

Identifier: 17.7.4.3
Parent bin: Protein biosynthesis > organelle machinery > translation elongation

Genes assigned to this bin (3):
- MSTRG.20712
- MSTRG.12073
- MSTRG.25541
